CTP biosynthesis via de novo pathway in Clostridium homopropionicum DSM 5847

Class: Pyrimidine metabolism. Proteins placed by automatic annotation (unreviewed entries).

Sub-pathway: UDP from UMP (UMPK route)
Step 1 of 1: UMP kinase (EC 2.7.4.22). Genes: pyrH (CLHOM_04520, A0A0L6ZD10)
  UMP + ATP = UDP + ADP [RHEA:24400]

Sub-pathway: CTP from UDP
Step 2 of 2: CTP synthase (glutamine hydrolyzing) (EC 6.3.4.2). Genes: pyrG (CLHOM_32800, A0A0L6Z6E3)
  UTP + L-glutamine + ATP + H2O = CTP + L-glutamate + ADP + phosphate + 2 H(+) [RHEA:26426]
  L-glutamine + H2O = L-glutamate + NH4(+) [RHEA:15889]
  UTP + NH4(+) + ATP = CTP + ADP + phosphate + 2 H(+) [RHEA:16597]
